L-histidine biosynthesis in Chromatocurvus halotolerans

Class: Amino-acid biosynthesis. Proteins placed by automatic annotation (unreviewed entries).

Sub-pathway: L-histidine from 5-phospho-alpha-D-ribose 1-diphosphate
Step 1 of 9: ATP phosphoribosyltransferase (EC 2.4.2.17). Genes: hisG (EV688_105183, A0A4R2KPS0)
  1-(5-phospho-beta-D-ribosyl)-ATP + diphosphate = 5-phospho-alpha-D-ribose 1-diphosphate + ATP [RHEA:18473]
Step 2 of 9: phosphoribosyl-ATP diphosphatase (EC 3.6.1.31). Genes: hisE (EV688_104227, A0A4R2KV23)
  1-(5-phospho-beta-D-ribosyl)-ATP + H2O = 1-(5-phospho-beta-D-ribosyl)-5'-AMP + diphosphate + H(+) [RHEA:22828]
Step 3 of 9: phosphoribosyl-AMP cyclohydrolase (EC 3.5.4.19); phosphoribosyl-ATP diphosphatase (EC 3.6.1.31). Genes: hisI (EV688_104226, A0A4R2KR62)
  1-(5-phospho-beta-D-ribosyl)-5'-AMP + H2O = 1-(5-phospho-beta-D-ribosyl)-5-[(5-phospho-beta-D-ribosylamino)methylideneamino]imidazole-4-carboxamide [RHEA:20049]
  1-(5-phospho-beta-D-ribosyl)-ATP + H2O = 1-(5-phospho-beta-D-ribosyl)-5'-AMP + diphosphate + H(+) [RHEA:22828]
Step 4 of 9: 1-(5-phosphoribosyl)-5-[(5-phosphoribosylamino)methylideneamino]imidazole-4-carboxamide isomerase (EC 5.3.1.16). Genes: hisA (EV688_104274, A0A4R2KZE3)
  1-(5-phospho-beta-D-ribosyl)-5-[(5-phospho-beta-D-ribosylamino)methylideneamino]imidazole-4-carboxamide = 5-[(5-phospho-1-deoxy-D-ribulos-1-ylimino)methylamino]-1-(5-phospho-beta-D-ribosyl)imidazole-4-carboxamide [RHEA:15469]
Step 5 of 9: imidazole glycerol-phosphate synthase (EC 4.3.2.10). Genes: hisF (EV688_104273, A0A4R2L2M7)
  5-[(5-phospho-1-deoxy-D-ribulos-1-ylimino)methylamino]-1-(5-phospho-beta-D-ribosyl)imidazole-4-carboxamide + L-glutamine = D-erythro-1-(imidazol-4-yl)glycerol 3-phosphate + 5-amino-1-(5-phospho-beta-D-ribosyl)imidazole-4-carboxamide + L-glutamate + H(+) [RHEA:24793]
Step 5 of 9: imidazole glycerol-phosphate synthase (EC 4.3.2.10); glutaminase (EC 3.5.1.2). Genes: hisH (EV688_104275, A0A4V6NPF3)
  5-[(5-phospho-1-deoxy-D-ribulos-1-ylimino)methylamino]-1-(5-phospho-beta-D-ribosyl)imidazole-4-carboxamide + L-glutamine = D-erythro-1-(imidazol-4-yl)glycerol 3-phosphate + 5-amino-1-(5-phospho-beta-D-ribosyl)imidazole-4-carboxamide + L-glutamate + H(+) [RHEA:24793]
  L-glutamine + H2O = L-glutamate + NH4(+) [RHEA:15889]
Step 6 of 9: imidazoleglycerol-phosphate dehydratase (EC 4.2.1.19). Genes: hisB (EV688_104276, A0A4R2KRB1)
  D-erythro-1-(imidazol-4-yl)glycerol 3-phosphate = 3-(imidazol-4-yl)-2-oxopropyl phosphate + H2O [RHEA:11040]
Step 7 of 9: histidinol-phosphate transaminase (EC 2.6.1.9). Genes: hisC (EV688_102267, A0A4V2SC27)
  L-histidinol phosphate + 2-oxoglutarate = 3-(imidazol-4-yl)-2-oxopropyl phosphate + L-glutamate [RHEA:23744]
Step 9 of 9: histidinol dehydrogenase (EC 1.1.1.23). Genes: hisD (EV688_105182, A0A4V6NPE7)
  L-histidinol + 2 NAD(+) + H2O = L-histidine + 2 NADH + 3 H(+) [RHEA:20641]

Not placed at a step:
Other members. Genes: hisZ (EV688_11251, A0A4R2KPK5)
